Entner-Doudoroff pathway in Roseateles depolymerans KCTC 42856

Genome GCF_001483865.1 (Betaproteobacteria); 1 of 1 orthologous groups present.

- Eda, 2-keto-3-deoxy-6-phosphogluconate aldolase (COG0800; EC 4.1.2.14): RD2015_RS11915 (WP_058935070.1, 211 aa)
